Malonyl-CoA biosynthesis in Nitratireductor basaltis

Class: Lipid metabolism. Proteins placed by automatic annotation (unreviewed entries).

Sub-pathway: malonyl-CoA from acetyl-CoA
Step 1 of 1: biotin carboxylase (EC 6.3.4.14). Genes: EL18_02593 (A0A084U5V7), EL18_01067 (A0A084UAQ3)
  N(6)-biotinyl-L-lysyl-[protein] + hydrogencarbonate + ATP = N(6)-carboxybiotinyl-L-lysyl-[protein] + ADP + phosphate + H(+) [RHEA:13501]
Step 1 of 1: acetyl-CoA carboxytransferase (EC 2.1.3.15). Genes: accD (EL18_02724, A0A084U687), accA (EL18_03185, A0A084U7J4)
  N(6)-carboxybiotinyl-L-lysyl-[protein] + acetyl-CoA = N(6)-biotinyl-L-lysyl-[protein] + malonyl-CoA [RHEA:54728]
